# Protein homeostasis > ubiquitin-proteasome system > ubiquitin-fold protein conjugation > ubiquitin conjugation (ubiquitylation) > ubiquitin-ligase E3 activities > U-Box E3 ligase activities

Organism: Lotus japonicus
Source: MapMan bin assignment (MapMan store resource 543)

Protein homeostasis > ubiquitin-proteasome system > ubiquitin-fold protein conjugation > ubiquitin conjugation (ubiquitylation) > ubiquitin-ligase E3 activities > U-Box E3 ligase activities > group-II ligase (27):
lotjagi1g1v0592900, lotjagi1g1v0567500, lotjagi2g1v0372400, lotjagi5g1v0015300, lotjagi4g1v0236000, lotjagi6g1v0318800, lotjagi6g1v0104900, lotjagi5g1v0270900, lotjagi4g1v0364100, lotjagi3g1v0511400, lotjagi4g1v0119100, lotjagi1g1v0108400, lotjagi2g1v0251200, lotjagi1g1v0787300, lotjagi1g1v0708200, lotjagi5g1v0193000, lotjagi1g1v0582400, lotjagi2g1v0319800, lotjagi5g1v0182000, lotjagi1g1v0290900, lotjagi3g1v0399500, lotjagi4g1v0080000, lotjagi1g1v0183700, lotjagi3g1v0113500, lotjagi3g1v0152700,
lotjagi2g1v0389200, lotjagi6g1v0101500

Protein homeostasis > ubiquitin-proteasome system > ubiquitin-fold protein conjugation > ubiquitin conjugation (ubiquitylation) > ubiquitin-ligase E3 activities > U-Box E3 ligase activities > group-III ligase (12):
lotjagi1g1v0737600, lotjagi2g1v0191600, lotjagi2g1v0411500, lotjagi3g1v0182900, lotjagi3g1v0471300, lotjagi3g1v0471400, lotjagi4g1v0076000, lotjagi4g1v0408100, lotjagi5g1v0035300, lotjagi5g1v0105800, lotjagi5g1v0105900, lotjagi6g1v0054100

Protein homeostasis > ubiquitin-proteasome system > ubiquitin-fold protein conjugation > ubiquitin conjugation (ubiquitylation) > ubiquitin-ligase E3 activities > U-Box E3 ligase activities > bifunctional co-chaperone and E3 ubiquitin ligase (CHIP) (1):
- lotjagi3g1v0272700

Identifier: 19.2.2.1.4.2
Parent bin: Protein homeostasis > ubiquitin-proteasome system > ubiquitin-fold protein conjugation > ubiquitin conjugation (ubiquitylation) > ubiquitin-ligase E3 activities
Child terms with annotated genes: Protein homeostasis > ubiquitin-proteasome system > ubiquitin-fold protein conjugation > ubiquitin conjugation (ubiquitylation) > ubiquitin-ligase E3 activities > U-Box E3 ligase activities > group-II ligase (27); Protein homeostasis > ubiquitin-proteasome system > ubiquitin-fold protein conjugation > ubiquitin conjugation (ubiquitylation) > ubiquitin-ligase E3 activities > U-Box E3 ligase activities > group-III ligase (12); Protein homeostasis > ubiquitin-proteasome system > ubiquitin-fold protein conjugation > ubiquitin conjugation (ubiquitylation) > ubiquitin-ligase E3 activities > U-Box E3 ligase activities > bifunctional co-chaperone and E3 ubiquitin ligase (CHIP) (1)
